Selenocysteinyl-tRNA(Sec) biosynthesis in Gloeocapsopsis dulcis AAB1 = 1H9

Class: Aminoacyl-tRNA biosynthesis. Proteins placed by automatic annotation (unreviewed entries).

Sub-pathway: L-seryl-tRNA(Sec) from L-serine and tRNA(Sec)
Step 1 of 1: serine--tRNA ligase (EC 6.1.1.11). Genes: serS (BWI75_15700, A0A6N8FXP9)
  tRNA(Sec) + L-serine + ATP = L-seryl-tRNA(Sec) + AMP + diphosphate + H(+) [RHEA:42580]
  tRNA(Ser) + L-serine + ATP = L-seryl-tRNA(Ser) + AMP + diphosphate + H(+) [RHEA:12292]
